Glutathione metabolism in Lactobacillus melliventris
Subsystem of Lactobacillus melliventris strain Hma8 (Tjmoutinho/Lactobacillus), a genome-scale metabolic model of Lactobacillus melliventris. It holds 3 reactions and 3 genes.
The model file names no subsystems; reactions are grouped by the subsystem or pathway that their identifiers have in BiGG, VMH, KEGG or MetaCyc, so a group may be only a fragment of its pathway.

1. L-cysteinylglycine dipeptidase (rxn00650_c), EC 3.4.11.1, 3.4.11.2, 3.4.11.23
   H2O + Cys-Gly <=> Glycine + L-Cysteine  (cytosol)
   Genes: 1218507_._3_._peg_._763 or 1218507_._3_._peg_._1345

2. glutathione gamma-glutamylaminopeptidase (rxn00350_c), EC 2.3.2.2, 3.4.19.13
   L-Glutamate + Cys-Gly => H2O + GSH  (cytosol)

3. Thiosulfate:thiol sulfurtransferase (rxn06060_c), EC 2.8.1.3
   2 GSH + H2S2O3 <=> H+ + Sulfite + Oxidized glutathione + H2S  (cytosol)
   Genes: 1218507_._3_._peg_._982

Genes: 1218507_._3_._peg_._763, 1218507_._3_._peg_._1345, 1218507_._3_._peg_._982